Pathway: Lysine biosynthesis - Humidisolicoccus flavus
KEGG pathway hfa00300
Organism: Humidisolicoccus flavus (Prokaryotes > Bacteria > Actinomycetota > Humidisolicoccus)
Genes are placed on KEGG's reference pathway by orthology. The organism may not use every step.
Class: Metabolism > Amino acid metabolism

Lysine biosynthesis, succinyl-DAP pathway, aspartate => lysine (module M00016, complete in this genome)
1. L-Aspartate => 4-Phospho-L-aspartate. ATP + L-Aspartate <=> ADP + 4-Phospho-L-aspartate (R00480, EC 2.7.2.4). Catalysed by aspartate kinase: U2H20_10690.
2. 4-Phospho-L-aspartate => L-Aspartate 4-semialdehyde. L-Aspartate 4-semialdehyde + Orthophosphate + NADP+ <=> 4-Phospho-L-aspartate + NADPH + H+ (R02291, EC 1.2.1.11). Catalysed by aspartate-semialdehyde dehydrogenase: U2H20_10695.
3. L-Aspartate 4-semialdehyde => (2S,4S)-4-Hydroxy-2,3,4,5-tetrahydrodipicolinate. L-Aspartate 4-semialdehyde + Pyruvate <=> (2S,4S)-4-Hydroxy-2,3,4,5-tetrahydrodipicolinate + H2O (R10147, EC 4.3.3.7). Catalysed by 4-hydroxy-tetrahydrodipicolinate synthase: U2H20_03385, dapA (U2H20_04830).
4. (2S,4S)-4-Hydroxy-2,3,4,5-tetrahydrodipicolinate => 2,3,4,5-Tetrahydrodipicolinate. 2,3,4,5-Tetrahydrodipicolinate + NAD+ + H2O <=> (2S,4S)-4-Hydroxy-2,3,4,5-tetrahydrodipicolinate + NADH + H+ (R04198, EC 1.17.1.8). Catalysed by 4-hydroxy-tetrahydrodipicolinate reductase: U2H20_04850. Alternatively: 2,3,4,5-Tetrahydrodipicolinate + NADP+ + H2O <=> (2S,4S)-4-Hydroxy-2,3,4,5-tetrahydrodipicolinate + NADPH + H+ (R04199, EC 1.17.1.8). Catalysed by 4-hydroxy-tetrahydrodipicolinate reductase: U2H20_04850.
5. 2,3,4,5-Tetrahydrodipicolinate => N-Succinyl-2-L-amino-6-oxoheptanedioate. Succinyl-CoA + 2,3,4,5-Tetrahydrodipicolinate + H2O <=> CoA + N-Succinyl-2-L-amino-6-oxoheptanedioate (R04365, EC 2.3.1.117). Catalysed by 2,3,4,5-tetrahydropyridine-2,6-dicarboxylate N-succinyltransferase: dapD (U2H20_00375).
6. N-Succinyl-2-L-amino-6-oxoheptanedioate <=> N-Succinyl-LL-2,6-diaminoheptanedioate. N-Succinyl-LL-2,6-diaminoheptanedioate + 2-Oxoglutarate <=> N-Succinyl-2-L-amino-6-oxoheptanedioate + L-Glutamate (R04475, EC 2.6.1.17). Catalysed by N-succinyldiaminopimelate aminotransferase: U2H20_00545.
7. N-Succinyl-LL-2,6-diaminoheptanedioate => LL-2,6-Diaminoheptanedioate. N-Succinyl-LL-2,6-diaminoheptanedioate + H2O <=> Succinate + LL-2,6-Diaminoheptanedioate (R02734, EC 3.5.1.18). Catalysed by succinyl-diaminopimelate desuccinylase: dapE (U2H20_00380), U2H20_05930.
8. LL-2,6-Diaminoheptanedioate <=> meso-2,6-Diaminoheptanedioate (R02735, EC 5.1.1.7). Catalysed by diaminopimelate epimerase: dapF (U2H20_04750).
9. meso-2,6-Diaminoheptanedioate => L-Lysine. meso-2,6-Diaminoheptanedioate <=> L-Lysine + CO2 (R00451, EC 4.1.1.20). Catalysed by diaminopimelate decarboxylase: lysA (U2H20_05235).

Further reactions
* meso-2,6-Diaminoheptanedioate => UDP-N-acetylmuramoyl-L-alanyl-gamma-D-glutamyl-meso-2,6-diaminopimelate. ATP + UDP-N-acetylmuramoyl-L-alanyl-D-glutamate + meso-2,6-Diaminoheptanedioate <=> ADP + Orthophosphate + UDP-N-acetylmuramoyl-L-alanyl-gamma-D-glutamyl-meso-2,6-diaminopimelate (R02788, EC 6.3.2.13). Catalysed by UDP-N-acetylmuramoyl-L-alanyl-D-glutamate--2,6-diaminopimelate ligase: U2H20_03230.
* UDP-N-acetylmuramoyl-L-alanyl-gamma-D-glutamyl-meso-2,6-diaminopimelate => UDP-N-acetylmuramoyl-L-alanyl-D-glutamyl-6-carboxy-L-lysyl-D-alanyl-D-alanine. ATP + UDP-N-acetylmuramoyl-L-alanyl-gamma-D-glutamyl-meso-2,6-diaminopimelate + D-Alanyl-D-alanine <=> ADP + Orthophosphate + UDP-N-acetylmuramoyl-L-alanyl-D-glutamyl-6-carboxy-L-lysyl-D-alanyl-D-alanine (R04617, EC 6.3.2.10). Catalysed by UDP-N-acetylmuramoyl-tripeptide--D-alanyl-D-alanine ligase: murF (U2H20_03225).
* L-Homoserine <=> L-Aspartate 4-semialdehyde. L-Homoserine + NAD+ <=> L-Aspartate 4-semialdehyde + NADH + H+ (R01773, EC 1.1.1.3). Catalysed by homoserine dehydrogenase: U2H20_05230.
* L-Homoserine <=> L-Aspartate 4-semialdehyde. L-Homoserine + NADP+ <=> L-Aspartate 4-semialdehyde + NADPH + H+ (R01775, EC 1.1.1.3). Catalysed by homoserine dehydrogenase: U2H20_05230.

Modules complete in this genome
* Lysine biosynthesis, succinyl-DAP pathway, aspartate => lysine (M00016)
